FMN biosynthesis in Aeromicrobium erythreum

Class: Cofactor biosynthesis. Proteins placed by automatic annotation (unreviewed entries).

Sub-pathway: FMN from riboflavin (ATP route)
Step 1 of 1: riboflavin kinase (EC 2.7.1.26); FAD synthase (EC 2.7.7.2). Genes: AERYTH_07655 (A0A0U4AW22)
  riboflavin + ATP = FMN + ADP + H(+) [RHEA:14357]
  FMN + ATP + H(+) = FAD + diphosphate [RHEA:17237]
